# Selenocompound metabolism - Terrisporobacter petrolearius
KEGG pathway tpet00450
Organism: Terrisporobacter petrolearius (Prokaryotes > Bacteria > Clostridia > Terrisporobacter)
The steps and any description are KEGG's general ones. This genome's genes are matched to them by orthology.
Class: Metabolism > Metabolism of other amino acids

Reactions
- Hydrogen selenide => Selenophosphoric acid. ATP + Hydrogen selenide + H2O <=> AMP + Selenophosphoric acid + Orthophosphate (R03595, EC 2.7.9.3). Catalysed by selenide, water dikinase: selD (TPHSE_40990).
- L-Seryl-tRNA(Sec) + Selenophosphoric acid => L-Selenocysteinyl-tRNA(Sec). L-Seryl-tRNA(Sec) + Selenophosphoric acid <=> L-Selenocysteinyl-tRNA(Sec) + Orthophosphate (R08219, EC 2.9.1.1). Catalysed by L-seryl-tRNA(Ser) seleniumtransferase: selA (TPHSE_41000).
- L-Selenocystathionine => Selenohomocysteine. L-Selenocystathionine + H2O <=> Selenohomocysteine + Ammonia + Pyruvate (R04941, EC 4.4.1.13). Catalysed by cysteine-S-conjugate beta-lyase: patB (TPHSE_04110), malY (TPHSE_04430).
- Selenohomocysteine => L-Selenomethionine. Selenohomocysteine + 5-Methyltetrahydropteroyltri-L-glutamate <=> L-Selenomethionine + Tetrahydropteroyltri-L-glutamate (R09365, EC 2.1.1.13). Catalysed by 5-methyltetrahydrofolate--homocysteine methyltransferase: metH (TPHSE_39670).
- L-Selenomethionine => Methaneselenol. L-Selenomethionine + H2O <=> Methaneselenol + Ammonia + 2-Oxobutanoate (R04770, EC 4.4.1.11). Catalysed by methionine-gamma-lyase: mgl_1 (TPHSE_14030), mgl_2 (TPHSE_34690).
- L-Selenomethionine => Selenomethionyl-tRNA(Met). ATP + L-Selenomethionine + tRNA(Met) <=> AMP + Diphosphate + Selenomethionyl-tRNA(Met) (R04773, EC 6.1.1.10). Catalysed by methionyl-tRNA synthetase: metG (TPHSE_01870).
- Selenite => Hydrogen selenide. Hydrogen selenide + 3 NADP+ + 3 H2O <=> Selenite + 3 NADPH + 5 H+ (R03596, EC 1.8.1.9). Catalysed by thioredoxin reductase (NADPH): trxB_1 (TPHSE_05310), trxB_2 (TPHSE_07610), trxB_3 (TPHSE_23700).
- Methylselenic acid => Methaneselenol. 2 NADPH + 2 H+ + Methylselenic acid <=> 2 NADP+ + 2 H2O + Methaneselenol (R09372, EC 1.8.1.9). Catalysed by thioredoxin reductase (NADPH): trxB_1, trxB_2, trxB_3.
